Clusters of the STRING functional association network
Organism: Ovis aries

Temperature-gated ion channel activity, and TRPM, SLOG domain: TRPA1, TRPM3, TRPV4, MRGPRD, TRPV1, TRPM8
TRPM, SLOG domain, and Transient receptor potential cation channel subfamily V: W5NYI5_SHEEP, TRPM2, TRPM6, TRPV2, TRPV5, TRPM7
Protein folding in endoplasmic reticulum, and Disulphide isomerase: ERO1B, ERP29, PDIA6, ERO1A, P4HB
Store-operated calcium channel activity, and Stromal interaction molecule: STIM1, TRPC1, ORAI3, STIM2, TRPC4, ORAI1, ORAI2, TRPC5
Mixed, incl. Polycystin complex, and Polycystin cation channel, PKD1/PKD2: W5NPU6_SHEEP, LOC101109940, W5NSF2_SHEEP, PKD2, W5NY16_SHEEP, PDZK1IP1, PKD1L3, PKD1L2, PKHD1, PRSS37, PKD2L1, W5Q1J9_SHEEP, MYOT, W5Q7Y6_SHEEP, PKD1
Polycystin complex, and Regulation of cholangiocyte proliferation: W5NPU6_SHEEP, PKD2, PKHD1, W5Q1J9_SHEEP, MYOT, W5Q7Y6_SHEEP, PKD1
Polycystin cation channel, PKD1/PKD2, and Positive regulation of fertilization: W5NSF2_SHEEP, W5NY16_SHEEP, PKD1L3, PRSS37, PKD2L1
Mixed, incl. Amidine-lyase activity, and Fork head domain conserved site1: TRPM5, FOXI1, CCDC153, ASCL3, GGACT
Mixed, incl. Epithelial sodium channel, and Laminin complex: ASIC3, ABLIM3, W5PC22_SHEEP, W5PC59_SHEEP, W5PC88_SHEEP, W5PDG1_SHEEP, ZC3H10, KCNQ5, FBXO25, CLUH, DGKD, ASIC4, MGP
Mixed, incl. Thioesterase, and Osteocalcin/matrix Gla protein: W5PDG1_SHEEP, FBXO25, DGKD, ASIC4, MGP
GSKIP domain superfamily, and Laminin complex: W5PC22_SHEEP, W5PC59_SHEEP, W5PC88_SHEEP, ZC3H10, CLUH
Mostly uncharacterized, incl. Wybutosine metabolic process, and Pentaxin, conserved site: NPTX1, NPTX2, EML1, TAOK3, ISLR2, W5P2D0_SHEEP, TAOK2, HNRNPH3, TMEM219, KCTD13, ASPHD1, SEZ6L2, W5P637_SHEEP, CD2BP2, LRFN1, GPATCH4, NUFIP2, TAOK1, TMEM91, ACBD7, W5PEF6_SHEEP, ANKRD13B, RTN4RL2, PLPPR3, TMEM25, TAFA4, GRM4, LOC101111335, PIP5KL1, CRTAC1, MEDAG, FAM3D, OPN5, TYW3, CDH10, FSTL4, BRINP2, PRDM5, TYW5, CADM2, PAK6, IGSF3, GDAP2, PELI2
Mostly uncharacterized, incl. Neuron projection arborization, and FAM3C (ILEI) domain: NPTX2, EML1, TAOK3, W5P2D0_SHEEP, TAOK2, TMEM219, KCTD13, ASPHD1, SEZ6L2, W5P637_SHEEP, TAOK1, TMEM91, ACBD7, ANKRD13B, RTN4RL2, PLPPR3, TMEM25, TAFA4, GRM4, PIP5KL1, FAM3D, PAK6
Mostly uncharacterized, incl. GPCR-chaperone, and p21 activated kinase binding domain: NPTX2, EML1, TMEM91, ACBD7, ANKRD13B, RTN4RL2, PLPPR3, TMEM25, GRM4, PIP5KL1, PAK6
Mixed, incl. GPCR-chaperone, and Negative regulation of excitatory postsynaptic potential: EML1, TMEM91, ANKRD13B, PLPPR3, TMEM25
Mixed, incl. TP53 Regulates Transcription of Death Receptors and Ligands, and Aspartyl/Asparaginyl beta-hydroxylase: W5P2D0_SHEEP, TMEM219, ASPHD1, SEZ6L2, W5P637_SHEEP
Mostly uncharacterized, incl. Wybutosine metabolic process, and Peropsin: NPTX1, ISLR2, HNRNPH3, CD2BP2, LRFN1, GPATCH4, NUFIP2, W5PEF6_SHEEP, LOC101111335, CRTAC1, MEDAG, OPN5, TYW3, CDH10, FSTL4, BRINP2, PRDM5, TYW5, CADM2, IGSF3, GDAP2, PELI2
Mixed, incl. Wybutosine metabolic process, and Peropsin: GPATCH4, NUFIP2, LOC101111335, MEDAG, OPN5, TYW3, CDH10, FSTL4, PRDM5, TYW5, CADM2, PELI2
Mixed, incl. Pellino, and Regulation of ribosome biogenesis: GPATCH4, NUFIP2, CDH10, CADM2, PELI2
Mixed, incl. Negative regulation of endocytic recycling, and GYF domain: NPTX1, ISLR2, HNRNPH3, CD2BP2, LRFN1, W5PEF6_SHEEP, CRTAC1, BRINP2, IGSF3, GDAP2
Mixed, incl. Uncharacterised protein family UPF0560, and Pentraxin / C-reactive protein / pentaxin family: NPTX1, LRFN1, W5PEF6_SHEEP, CRTAC1, BRINP2
Mostly uncharacterized, incl. 7-methylguanosine mRNA capping, and Retrotransposon gag protein: HERC3, NAP1L5, ZNF597, PLAGL1, W5NUM4_SHEEP, RNMT, DLK1, SGCE, PEG10, SLC22A18, PPP1R9A, PHACTR4, TSSC4, TSPAN32, ASB4, ZIM2, W5NZN4_SHEEP, W5NZN9_SHEEP, W5NZQ8_SHEEP, CPA4, CABP7, BLCAP, MEST, GDF6, CAPN12, HMGB3, SNURF, GPR101, HAND1, DIRAS3, CMTR2, VAX2, RNGTT, PCMTD1, SFMBT2, GRB10, RTL1, LMO4, MAB21L2, JADE1, CHD7, ZNF215, BTG1, SHTN1, NNAT, BCDIN3D, DRAM2, SCAF11, OSBPL11, SMOC1
Mostly uncharacterized, incl. 7-methylguanosine mRNA capping, and Retrotransposon gag protein: HERC3, NAP1L5, ZNF597, PLAGL1, W5NUM4_SHEEP, RNMT, DLK1, SGCE, PEG10, SLC22A18, PPP1R9A, TSSC4, TSPAN32, ASB4, ZIM2, W5NZQ8_SHEEP, CPA4, BLCAP, MEST, SNURF, GPR101, HAND1, DIRAS3, CMTR2, RNGTT, PCMTD1, GRB10, RTL1, LMO4, ZNF215, BTG1, SHTN1, NNAT, BCDIN3D, SCAF11
Mostly uncharacterized, incl. Retrotransposon gag protein , and Neurabin-1/2, PDZ domain: HERC3, NAP1L5, ZNF597, PLAGL1, W5NUM4_SHEEP, DLK1, SGCE, PEG10, SLC22A18, PPP1R9A, TSSC4, TSPAN32, ASB4, CPA4, BLCAP, MEST, SNURF, GPR101, DIRAS3, PCMTD1, GRB10, RTL1, ZNF215, SHTN1, NNAT, SCAF11
Mostly uncharacterized, incl. Retrotransposon gag protein , and Neurabin-1/2, PDZ domain: HERC3, NAP1L5, PLAGL1, W5NUM4_SHEEP, DLK1, SGCE, PEG10, SLC22A18, PPP1R9A, TSSC4, ASB4, BLCAP, MEST, DIRAS3, RTL1, SHTN1, NNAT
Mixed, incl. Retrotransposon gag protein , and Sarcoglycan alpha/epsilon: HERC3, NAP1L5, PLAGL1, DLK1, SGCE, PEG10, ASB4, BLCAP, MEST, DIRAS3, RTL1, NNAT
Mixed, incl. Sarcoglycan alpha/epsilon, and Retrotransposon gag protein: NAP1L5, PLAGL1, SGCE, PEG10, MEST, DIRAS3
UDP-glucosylation, and Glucosidase II complex: UGGT2, CANX, GANAB, UGGT1, PRKCSH, CALR3
Mixed, incl. Carboxypeptidase A, carboxypeptidase domain, and Negative regulation of myeloid dendritic cell activation: ZNF597, TSPAN32, CPA4, SNURF, PCMTD1, ZNF215, SCAF11
Mixed, incl. Cardiac left ventricle formation, and BTG family: ZIM2, W5NZQ8_SHEEP, HAND1, LMO4, BTG1
Mostly uncharacterized, incl. Right ventricular cardiac muscle tissue morphogenesis, and Scm-like with four MBT domains protein 1/2, SAM domain: PHACTR4, CABP7, GDF6, CAPN12, HMGB3, VAX2, SFMBT2, MAB21L2, JADE1, CHD7, DRAM2, SMOC1
Mixed, incl. Right ventricular cardiac muscle tissue morphogenesis, and Negative regulation of integrin-mediated signaling pathway: PHACTR4, GDF6, HMGB3, VAX2, MAB21L2, CHD7, DRAM2
Mixed, incl. Scm-like with four MBT domains protein 1/2, SAM domain, and Histone H4-K12 acetylation: CABP7, CAPN12, SFMBT2, JADE1, SMOC1
Mostly uncharacterized, incl. FGD1-4, C-terminal PH domain, and Histidine phosphatase superfamily, clade-2: PPP1R16B, AKAP5, W5NTD5_SHEEP, CDC42BPA, IRF2BPL, ZBTB2, RALGAPA2, RANBP17, TLCD3B, W5P2F2_SHEEP, TTC7A, ARHGEF37, ACP2, COBLL1, CDK5RAP2, CDH20, ARAP1, FGD1, R3HDM2, RNF32, EFR3A, SUSD3, FGD3, TASOR2, TCEA2, ZCCHC24, TGIF1, ORMDL2, FAM126A, UHRF2, MINPP1, TMEM109, TGIF2, PI4KA, EPB41L4A, SLC23A2, KLHL15, EFR3B, SNX24, TDRD15, EHBP1, PTPRR, CD101
Mostly uncharacterized, incl. FGD1-4, C-terminal PH domain, and Regulation of filopodium assembly: PPP1R16B, AKAP5, W5NTD5_SHEEP, RALGAPA2, TLCD3B, ARHGEF37, ACP2, CDK5RAP2, CDH20, ARAP1, FGD1, R3HDM2, RNF32, SUSD3, FGD3, TASOR2, TCEA2, ZCCHC24, ORMDL2, UHRF2, TMEM109, EPB41L4A, SLC23A2, SNX24, TDRD15, EHBP1, PTPRR, CD101
Mostly uncharacterized, incl. BAR domain, and UHRF1/2-like: RALGAPA2, TLCD3B, ARHGEF37, ARAP1, R3HDM2, TASOR2, TCEA2, ZCCHC24, ORMDL2, UHRF2, TMEM109, EPB41L4A, SLC23A2, SNX24, EHBP1, PTPRR
Mixed, incl. UHRF1/2-like, and Zinc knuckle CX2CX3GHX4C: RALGAPA2, ZCCHC24, ORMDL2, UHRF2, TMEM109
Mixed, incl. BAR domain, and Transcription elongation factor, TFIIS: TLCD3B, ARHGEF37, TCEA2, EPB41L4A, SNX24
Mixed, incl. FGD1-4, C-terminal PH domain, and Centrosomin N-terminal motif 1: PPP1R16B, W5NTD5_SHEEP, ACP2, CDK5RAP2, FGD1, SUSD3, FGD3, TDRD15
Mixed, incl. Homeobox KN domain, and Hyccin: CDC42BPA, IRF2BPL, ZBTB2, RANBP17, W5P2F2_SHEEP, TTC7A, COBLL1, EFR3A, TGIF1, FAM126A, MINPP1, TGIF2, PI4KA, KLHL15, EFR3B
